Pathway: Efferocytosis - Xanthomonas hortorum pv. gardneri
KEGG pathway xga04148
Organism: Xanthomonas hortorum pv. gardneri (Prokaryotes > Bacteria > other Gammaproteobacteria > Xanthomonas)
Genes are placed on KEGG's reference pathway by orthology. The organism may not use every step.
Class: Cellular Processes > Transport and catabolism

Genes
- BI317_02620: arginase [K01476; EC 3.5.3.1]
- BI317_10705: ubiquinol-cytochrome c reductase iron-sulfur subunit [K00411; EC 7.1.1.8]
